Path2Models BMID000000141477: Methane metabolism
Organism: Tuber melanosporum (strain Mel28)
23 reactions and 29 genes.
The model assigns no subsystems; reactions are grouped by the KEGG pathway of their KEGG reaction, so a group may be only a fragment of its pathway. Arrows are two-way because the pipeline did not curate directions.

- D-fructofuranose 1,6-bisphosphate(4-) <-> D-glyceraldehyde 3-phosphate + glycerone phosphate in the intracellular. D-fructose-1,6-bisphosphate D-glyceraldehyde-3-phosphate-lyase (glycerone-phosphate-forming) (EC 4.1.2.13), encoded by GSTUM_00001447001. KEGG R01068, R01070.
- H(+) + ADP + glycerone phosphate <-> ATP + glycerone in the intracellular. ATP:glycerone phosphotransferase (EC 2.7.1.29), encoded by GSTUM_00007624001. KEGG R01011.
- H(+) + D-fructofuranose 1,6-bisphosphate(4-) + ADP <-> ATP + beta-D-fructofuranose 6-phosphate(2-) in the intracellular. ATP:D-fructose-6-phosphate 1-phosphotransferase (EC 2.7.1.11), encoded by GSTUM_00009355001 or GSTUM_00000649001. KEGG R00756, R04779.
- H2O + D-fructofuranose 1,6-bisphosphate(4-) <-> beta-D-fructofuranose 6-phosphate(2-) + phosphate in the intracellular. D-Fructose-1,6-bisphosphate 1-phosphohydrolase (EC 3.1.3.11), encoded by GSTUM_00000649001 or GSTUM_00009355001. KEGG R00762, R04780.
- diphosphate(3-) + AMP + acetyl-CoA(4-) <-> CoA + acetate + ATP in the intracellular. Acetate:CoA ligase (AMP-forming) (EC 6.2.1.1), encoded by GSTUM_00002338001. KEGG R00235.
- H(+) + NADH(2-) + oxaloacetate <-> NAD(+) + (S)-malate in the intracellular. (S)-malate:NAD+ oxidoreductase (EC 1.1.1.299, 1.1.1.37, 1.1.1.38), encoded by GSTUM_00001731001 or GSTUM_00005180001. KEGG R00342.
- H(+) + NADH(2-) + 3-phospho-hydroxypyruvate <-> 3-phospho-D-glycerate + NAD(+) in the intracellular. 3-Phospho-D-glycerate:NAD+ 2-oxidoreductase (EC 1.1.1.95), encoded by GSTUM_00002422001. KEGG R01513.
- 3-phospho-D-glycerate <-> 2-phospho-D-glycerate in the intracellular. 2-Phospho-D-glycerate 2,3-phosphomutase (EC 5.4.2.1, 5.4.2.4), encoded by GSTUM_00008020001 or GSTUM_00008323001 or GSTUM_00012180001. KEGG R01518.
- H2O + phosphoenolpyruvate <-> 2-phospho-D-glycerate in the intracellular. 2-phospho-D-glycerate hydro-lyase (phosphoenolpyruvate-forming) (EC 4.2.1.11), encoded by GSTUM_00009058001. KEGG R00658.
- H(+) + NADH(2-) + S-formylglutathionate(1-) <-> S-(hydroxymethyl)glutathione(1-) + NAD(+) in the intracellular. S-(hydroxymethyl)glutathione dehydrogenase (EC 1.-.-.-, 1.1.1.284), encoded by GSTUM_00005441001. KEGG R06983.
- H(+) + NADH(2-) + formaldehyde <-> methanol + NAD(+) in the intracellular. methanol:NAD+ oxidoreductase (EC 1.1.1.244), encoded by GSTUM_00005092001 or GSTUM_00010313001. KEGG R00605.
- hydrogen peroxide + formaldehyde <-> methanol + dioxygen in the intracellular. Methanol:oxygen oxidereductase (EC 1.1.3.13), encoded by GSTUM_00005092001 or GSTUM_00010313001. KEGG R00608.
- 2 H(+) + 2 ferrocytochrome c + formaldehyde <-> methanol + 2 ferricytochrome c in the intracellular. methanol:ferricytochrome-c oxidoreductase (EC 1.1.2.7), encoded by GSTUM_00005092001 or GSTUM_00010313001. KEGG R01146.
- H2O + trimethylamine N-oxide + NADP(+) <-> trimethylamine + dioxygen + NADPH in the intracellular. N,N,N-trimethylamine,NADPH:oxygen oxidoreductase (N-oxide-forming) (EC 1.14.13.148, 1.14.13.8), encoded by GSTUM_00002301001. KEGG R05623.
- 2-oxoglutarate + O-phospho-L-serine <-> 3-phospho-hydroxypyruvate + L-glutamate in the intracellular. 3-Phosphoserine:2-oxoglutarate aminotransferase (EC 2.6.1.52), encoded by GSTUM_00008046001. KEGG R04173.
- H2O + O-phospho-L-serine <-> L-serine + phosphate in the intracellular. O-phospho-L-serine phosphohydrolase (EC 3.1.3.2, 3.1.3.26, 3.1.3.3, 3.1.3.8), encoded by GSTUM_00004781001. KEGG R00582.
- L-serine + glyoxylate <-> glycine + 3-hydroxypyruvate in the intracellular. L-Serine:glyoxylate aminotransferase (EC 2.6.1.45), encoded by GSTUM_00011761001 or GSTUM_00005470001 or GSTUM_00006315001. KEGG R00588.
- (6R)-5,10-methylenetetrahydrofolate + H2O + glycine <-> L-serine + (6S)-5,6,7,8-tetrahydrofolate in the intracellular. 5,10-Methylenetetrahydrofolate:glycine hydroxymethyltransferase (EC 2.1.2.1), encoded by GSTUM_00005470001 or GSTUM_00006315001 or GSTUM_00003750001. KEGG R00945.
- H2O + glycine + 5,10-methylenetetrahydromethanopterin(3-) <-> L-serine + 5,6,7,8-tetrahydromethanopterin(3-) in the intracellular. 5,10-methylenetetrahydromethanopterin:glycine hydroxymethyltransferase (EC 2.1.2.-, 2.1.2.1), encoded by GSTUM_00005470001 or GSTUM_00006315001. KEGG R09099.
- H2O + S-formylglutathionate(1-) <-> H(+) + formate + glutathione in the intracellular. S-Formylglutathione hydrolase (EC 3.1.2.12), encoded by GSTUM_00009714001. KEGG R00527.
- H(+) + oxaloacetate + phosphate <-> CO(2) + H2O + phosphoenolpyruvate in the intracellular. phosphate:oxaloacetate carboxy-lyase (adding phosphate;phosphoenolpyruvate-forming) (EC 4.1.1.31), encoded by GSTUM_00006989001. KEGG R00345.
- H(+) + CO(2) + reduced ferredoxin + acetyl-CoA(4-) <-> CoA + oxidized ferredoxin + pyruvate in the intracellular. pyruvate:ferredoxin 2-oxidoreductase (CoA-acetylating) (EC 1.2.7.-, 1.2.7.1), encoded by GSTUM_00001753001 or GSTUM_00002455001 or GSTUM_00007439001 or GSTUM_00007537001. KEGG R01196.
- H2O + pyruvate + ATP <-> 2 H(+) + AMP + phosphoenolpyruvate + phosphate in the intracellular. ATP:pyruvate,water phosphotransferase (EC 2.7.9.2), encoded by GSTUM_00008343001. KEGG R00199.